Coenzyme A biosynthesis in Pseudoxanthomonas broegbernensis

Class: Cofactor biosynthesis. Proteins placed by automatic annotation (unreviewed entries).

Sub-pathway: CoA from (R)-pantothenate
Step 1 of 5: pantothenate kinase (EC 2.7.1.33). Genes: coaX (B1992_09810, A0A7V8GLN8)
  (R)-pantothenate + ATP = (R)-4'-phosphopantothenate + ADP + H(+) [RHEA:16373]
Step 3 of 5: phosphopantothenoylcysteine decarboxylase (EC 4.1.1.36); phosphopantothenate--cysteine ligase (CTP) (EC 6.3.2.5). Genes: coaBC (B1992_06530, A0A7V8GNN9)
  N-[(R)-4-phosphopantothenoyl]-L-cysteine + H(+) = (R)-4'-phosphopantetheine + CO2 [RHEA:16793]
  (R)-4'-phosphopantothenate + L-cysteine + CTP = N-[(R)-4-phosphopantothenoyl]-L-cysteine + CMP + diphosphate + H(+) [RHEA:19397]
Step 4 of 5: pantetheine-phosphate adenylyltransferase (EC 2.7.7.3). Genes: coaD (B1992_01680, A0A7V8GQ68)
  (R)-4'-phosphopantetheine + ATP + H(+) = 3'-dephospho-CoA + diphosphate [RHEA:19801]
Step 5 of 5: dephospho-CoA kinase (EC 2.7.1.24). Genes: coaE (B1992_09985, A0A7V8GLR8)
  3'-dephospho-CoA + ATP = ADP + CoA + H(+) [RHEA:18245]
